7,8-dihydroneopterin triphosphate biosynthesis in Iodobacter fluviatilis

Class: Cofactor biosynthesis. Proteins placed by automatic annotation (unreviewed entries).

Sub-pathway: 7,8-dihydroneopterin triphosphate from GTP
Step 1 of 1: GTP cyclohydrolase I (EC 3.5.4.16). Genes: folE2 (C1H71_11810, A0A7G3GA84)
  GTP + H2O = 7,8-dihydroneopterin 3'-triphosphate + formate + H(+) [RHEA:17473]
